Pathway: Fatty acid elongation - Camelina sativa (false flax)
KEGG pathway csat00062
Organism: Camelina sativa (false flax) (Eukaryotes > Plants > Eudicots > Mustard family)
Projected from a reference pathway through KEGG orthologs, so not all of it need apply to this organism.
Class: Metabolism > Lipid metabolism

[Reactions]
  trans-2,3-Dehydroacyl-CoA => Acyl-CoA. Acyl-CoA + NADP+ <=> trans-2,3-Dehydroacyl-CoA + NADPH + H+ (R07162, EC 1.3.1.38). Catalysed by mitochondrial enoyl-[acyl-carrier protein] reductase / trans-2-enoyl-CoA reductase: 104790814, 109124554.
  trans-Hex-2-enoyl-CoA => Hexanoyl-CoA. trans-Hex-2-enoyl-CoA + NADPH + H+ <=> Hexanoyl-CoA + NADP+ (R06985, EC 1.3.1.38). Catalysed by mitochondrial enoyl-[acyl-carrier protein] reductase / trans-2-enoyl-CoA reductase: 104790814, 109124554.
  trans-Oct-2-enoyl-CoA => Octanoyl-CoA. Octanoyl-CoA + NADP+ <=> trans-Oct-2-enoyl-CoA + NADPH + H+ (R03776, EC 1.3.1.38). Catalysed by mitochondrial enoyl-[acyl-carrier protein] reductase / trans-2-enoyl-CoA reductase: 104790814, 109124554.
  trans-Dec-2-enoyl-CoA => Decanoyl-CoA. Decanoyl-CoA + NADP+ <=> trans-Dec-2-enoyl-CoA + NADPH + H+ (R04753, EC 1.3.1.38). Catalysed by mitochondrial enoyl-[acyl-carrier protein] reductase / trans-2-enoyl-CoA reductase: 104790814, 109124554.
  2-trans-Dodecenoyl-CoA => Lauroyl-CoA. Lauroyl-CoA + NADP+ <=> 2-trans-Dodecenoyl-CoA + NADPH + H+ (R03856, EC 1.3.1.38). Catalysed by mitochondrial enoyl-[acyl-carrier protein] reductase / trans-2-enoyl-CoA reductase: 104790814, 109124554.
  trans-Tetradec-2-enoyl-CoA => Tetradecanoyl-CoA. Tetradecanoyl-CoA + NADP+ <=> trans-Tetradec-2-enoyl-CoA + NADPH + H+ (R03989, EC 1.3.1.38). Catalysed by mitochondrial enoyl-[acyl-carrier protein] reductase / trans-2-enoyl-CoA reductase: 104790814, 109124554.
  trans-Hexadec-2-enoyl-CoA => Palmitoyl-CoA. Palmitoyl-CoA + NADP+ <=> trans-Hexadec-2-enoyl-CoA + NADPH + H+ (R01278, EC 1.3.1.38). Catalysed by mitochondrial enoyl-[acyl-carrier protein] reductase / trans-2-enoyl-CoA reductase: 104790814, 109124554.
  Palmitoyl-CoA => Hexadecanoic acid. Palmitoyl-CoA + H2O <=> CoA + Hexadecanoic acid (R01274, EC 3.1.2.2, 3.1.2.22). Catalysed by acyl-coenzyme A thioesterase 1/2/4: 104737727, 104758665; palmitoyl-protein thioesterase: 104718592, 104760156, 104788308.
  Malonyl-CoA + Very-long-chain acyl-CoA => Very-long-chain 3-oxoacyl-CoA. Very-long-chain acyl-CoA + Malonyl-CoA <=> Very-long-chain 3-oxoacyl-CoA + CO2 + CoA (R10825, EC 2.3.1.199). Catalysed by 3-ketoacyl-CoA synthase: 104708665, 104712688, 104714088, 104716686, 104723532, 104729805, 104738940, 104750029, 104750671, 104750970, 104752256, 104754257, 104754551, 104760582, 104766699, 104774446, 104776058, 104783256, 104784637, 104787893, 104792406, 104792429, 104793652, 109124851.
  Very-long-chain 3-oxoacyl-CoA => Very-long-chain (3R)-3-hydroxyacyl-CoA. Very-long-chain (3R)-3-hydroxyacyl-CoA + NADP+ <=> Very-long-chain 3-oxoacyl-CoA + NADPH + H+ (R10826, EC 1.1.1.330). Catalysed by 17beta-estradiol 17-dehydrogenase / very-long-chain 3-oxoacyl-CoA reductase: 104750579, 104757019, 104757023, 104776751.
  Very-long-chain (3R)-3-hydroxyacyl-CoA => Very-long-chain trans-2,3-dehydroacyl-CoA. Very-long-chain (3R)-3-hydroxyacyl-CoA <=> Very-long-chain trans-2,3-dehydroacyl-CoA + H2O (R10827, EC 4.2.1.134). Catalysed by very-long-chain (3R)-3-hydroxyacyl-CoA dehydratase: 104726571.
  Long-chain acyl-CoA => Long-chain fatty acid. Long-chain acyl-CoA + H2O <=> Long-chain fatty acid + CoA (R09450, EC 3.1.2.2). Catalysed by acyl-coenzyme A thioesterase 1/2/4: 104737727, 104758665.
